Riboflavin/FAD biosynthesis in Catalinimonas niigatensis NBRC 109829

Genome GCF_030506285.1 (Bacteroidota); 7 of 12 orthologous groups present.

- ribA, GTP cyclohydrolase II (COG0807; EC 3.5.4.25): PZB72_RS00760 (WP_302253443.1, 365 aa), PZB72_RS04510 (WP_302254243.1, 200 aa)
- RibD1, Diaminohydroxyphosphoribosylaminopyrimidine deaminase (COG0117; EC 3.5.4.26): PZB72_RS28185 (WP_302252814.1, 155 aa)
- RibD2, 5-amino-6-(5-phosphoribosylamino)uracil reductase (COG1985; EC 1.1.1.193): PZB72_RS04505 (WP_302254241.1, 321 aa), PZB72_RS15680 (WP_302249023.1, 339 aa)
- RibB, 3,4-dihydroxy-2-butanone 4-phosphate synthase (COG0108; EC 4.1.99.12): PZB72_RS00760 (WP_302253443.1, 365 aa)
- RibE, 6,7-dimethyl-8-ribityllumazine synthase (COG0054; EC 2.5.1.78): PZB72_RS19425 (WP_302249858.1, 161 aa)
- RibC, Riboflavin synthase (COG0307; EC 2.5.1.9): PZB72_RS09430 (WP_302255661.1, 199 aa)
- RibF1, FAD synthase (COG0196; EC 2.7.7.2): PZB72_RS26075 (WP_302252098.1, 311 aa)
Not found in this genome: gch3 (COG2429), ArfB (COG1402), RibCA (COG1731), RifK (COG1339), RibL (COG0615)
